Vitamin B6 metabolism - Halocatena salina
KEGG pathway haad00750
Organism: Halocatena salina (Prokaryotes > Archaea > Methanobacteriota > Halocatena)
Derived from the reference map by orthology, which does not show that the pathway is active here.
Class: Metabolism > Metabolism of cofactors and vitamins

Reactions:
D-Ribose 5-phosphate + D-Glyceraldehyde 3-phosphate + L-Glutamine => Pyridoxal phosphate. D-Ribose 5-phosphate + D-Glyceraldehyde 3-phosphate + L-Glutamine <=> Pyridoxal phosphate + L-Glutamate + 3 H2O + Orthophosphate (R10089, EC 4.3.3.6). Catalysed by pyridoxal 5'-phosphate synthase pdxS subunit: pdxS (MW046_03215); pyridoxal 5'-phosphate synthase pdxT subunit: pdxT (MW046_01080).
O-Phospho-4-hydroxy-L-threonine => 4-Hydroxy-L-threonine. O-Phospho-4-hydroxy-L-threonine + H2O <=> 4-Hydroxy-L-threonine + Orthophosphate (R05086, EC 4.2.3.1). Catalysed by threonine synthase: MW046_04840, thrC (MW046_06645), MW046_18030.
Pyridoxine <=> Pyridoxal. Pyridoxine + NADP+ <=> Pyridoxal + NADPH + H+ (R01708, EC 1.1.1.65). Catalysed by pyridoxine 4-dehydrogenase: MW046_07395.

Modules complete in this genome:
Pyridoxal phosphate biosynthesis, R5P + glyceraldehyde-3P + glutamine => pyridoxal-P (M00916)
